Lipid A biosynthesis in Sanguibacter keddieii DSM 10542

Genome GCF_000024925.1 (Actinomycetota); 1 of 9 orthologous groups present.

- LpxP, Palmitoleoyl-ACP: Kdo2-lipid-IV acyltransferase (COG1560; EC 2.3.1.242): SKED_RS08545 (WP_012866740.1, 317 aa)
Not found in this genome: LpxA (COG1043), LpxC (COG0774), LpxD (COG1044), LpxB (COG0763), LpxK (COG1663), KdsA (COG2877), KdsB (COG1212), KdtA (COG1519)
